Oxidative phosphorylation in Aspergillus brasiliensis CBS 101740

Class: Energy metabolism. Proteins placed by automatic annotation (unreviewed entries).

Other members. Genes: ASPBRDRAFT_198174 (A0A1L9UD15), ASPBRDRAFT_610154 (A0A1L9UI32), ASPBRDRAFT_169194 (A0A1L9UVZ7), ASPBRDRAFT_112056 (A0A1L9V302)
